Guanine degradation in Solidesulfovibrio carbinoliphilus subsp. oakridgensis

Class: Purine metabolism. Proteins placed by automatic annotation (unreviewed entries).

Sub-pathway: xanthine from guanine
Step 1 of 1: guanine deaminase (EC 3.5.4.3). Genes: DFW101_2765 (G7QB27)
  guanine + H2O + H(+) = xanthine + NH4(+) [RHEA:14665]
